Organism: Rattus norvegicus (translated from human by orthology)
Evidence: text mining, prediction, high-throughput screens or automatic expansion of pathway diagrams; not curated as such by hand

Text-mined or predicted regulation:
1. Transcription factors without a cited paper, each regulates transcription of [this gene product]: A0A8I5ZMQ8 [PAZAR, DoRothEA confidence D]

Target: A6IQ32
Identifier: A6IQ32